Organism: Rhodopila globiformis. Proteins placed by automatic annotation (unreviewed entries).

Sub-pathway: phenylpyruvate from prephenate
Step 1 of 1: prephenate dehydratase (EC 4.2.1.51). Genes: CCS01_21860 (A0A2S6N3X2)
  prephenate + H(+) = 3-phenylpyruvate + CO2 + H2O [RHEA:21648]

Pathway: L-phenylalanine biosynthesis (amino-acid biosynthesis) in Rhodopila globiformis.
